Protein biosynthesis > mRNA quality control > Exon Junction complex (EJC) > core components > component Y14
Brassica rapa, MapMan bin assignment (PLAZA 5.0)

Identifier: 17.3.1.1.3
Parent bin: Protein biosynthesis > mRNA quality control > Exon Junction complex (EJC) > core components

Genes assigned to this bin (3):
- BraA08t32308Z
- BraA06t23452Z
- BraA05t20856Z
